Organism: Erwinia typographi. Proteins placed by automatic annotation (unreviewed entries).

Sub-pathway: succinate from succinyl-CoA (ligase route)
Step 1 of 1: succinate--CoA ligase (ADP-forming) (EC 6.2.1.5); succinate--CoA ligase (GDP-forming) (EC 6.2.1.4). Genes: sucC (NG99_18710, A0A0A3YUA6), sucD (NG99_18715, A0A0A3ZXS9)
  succinate + ATP + CoA = succinyl-CoA + ADP + phosphate [RHEA:17661]
  GTP + succinate + CoA = succinyl-CoA + GDP + phosphate [RHEA:22120]

Sub-pathway: fumarate from succinate (eukaryal route)
Step 1 of 1: succinate dehydrogenase (EC 1.3.5.1). Genes: sdhA (NG99_18690, A0A0A3ZXS4)
  a quinone + succinate = fumarate + a quinol [RHEA:40523]

Sub-pathway: (S)-malate from fumarate
Step 1 of 1: fumarate hydratase (EC 4.2.1.2). Genes: fumC (NG99_16515, A0A0A3YYD5)
  (S)-malate = fumarate + H2O [RHEA:12460]

Sub-pathway: oxaloacetate from (S)-malate (quinone route)
Step 1 of 1: malate dehydrogenase (quinone) (EC 1.1.5.4). Genes: mqo (NG99_15185, A0A0A4A1U8), mqo (NG99_03805, A0A0A4ACE9)
  (S)-malate + a quinone = a quinol + oxaloacetate [RHEA:46012]

Sub-pathway: isocitrate from oxaloacetate
Step 1 of 2: citrate synthase (unknown stereospecificity) (EC 2.3.3.16); citrate (Si)-synthase (EC 2.3.3.1). Genes: gltA (NG99_18675, A0A0A3YUW5)
  oxaloacetate + acetyl-CoA + H2O = citrate + CoA + H(+) [RHEA:16845]
Step 2 of 2: aconitate hydratase (EC 4.2.1.3). Genes: NG99_20850 (A0A0A3YQM8)
  citrate = D-threo-isocitrate [RHEA:10336]
Step 2 of 2: aconitate hydratase (EC 4.2.1.3); 2-methylisocitrate dehydratase (EC 4.2.1.99). Genes: NG99_21505 (A0A0A3YNE1)
  citrate = D-threo-isocitrate [RHEA:10336]
  (2S,3R)-3-hydroxybutane-1,2,3-tricarboxylate = 2-methyl-cis-aconitate + H2O [RHEA:17941]

Not placed at a step:
Other members. Genes: sdhD (NG99_18685, A0A0A3YUA1)

Pathway: tricarboxylic acid cycle (carbohydrate metabolism) in Erwinia typographi.
